# Photosynthesis

Organism: Chondrus crispus
Source: MapMan bin assignment (Mercator4 X4, Ensembl Plants 39)

Photosynthesis > photophosphorylation (75):
- atpA (ATP synthase CF1 alpha chain)
- atpB (ATP synthase CF1 beta chain)
- atpE (ATP synthase epsilon chain)
- atpF (ATP synthase CFO B chain subunit I)
- atpG (ATP synthase CFO B' chain subunit II)
- atpH (ATP synthase CFO C chain, lipid-binding subunit III)
- atpI (ATP synthase CFO A chain subunit IV)
- ccdA (cytochrome c biogenesis protein transmembrane region)
- ccs1 (c-type cytochrome biogenesis protein)
- ccsA (c-type cytochrome synthesis protein)
- CHC_T00000384001 (hypothetical protein)
- CHC_T00001103001 (hypothetical protein)
- CHC_T00001382001 (hypothetical protein)
- CHC_T00001843001 (hypothetical protein)
- CHC_T00001992001 (hypothetical protein)
- CHC_T00002563001 (hypothetical protein)
- CHC_T00002659001 (hypothetical protein)
- CHC_T00002922001 (hypothetical protein)
- CHC_T00006595001 (hypothetical protein)
- CHC_T00006717001 (hypothetical protein)
- CHC_T00007011001 (hypothetical protein)
- CHC_T00007661001 (hypothetical protein)
- CHC_T00007922001 (hypothetical protein)
- CHC_T00007954001 (hypothetical protein)
- CHC_T00008040001 (hypothetical protein)
- CHC_T00008172001 (hypothetical protein)
- CHC_T00008174001 (hypothetical protein)
- CHC_T00008339001 (Plastid oxygen-evolving enhancer 1)
- CHC_T00008505001 (Light-harvest protein)
- CHC_T00008519001 (Ferredoxin-NADP+ oxidoreductase)
- CHC_T00008719001 (chloroplast F-type ATPase CF1 subunit gamma, precursor)
- CHC_T00008946001 (HAD-superfamily hydrolase)
- CHC_T00009123001 (Photosystem II 12 kDa extrinsic protein, chloroplastic)
- CHC_T00009275001 (photosystem II stability/assembly factor HCF136)
- CHC_T00010146001 (putative ATP synthase protein)
- CHC_T00010148001 (Chaperonine 60)
- groEL (60 kDa chaperonin)
- petA (cytochrome f)
- petB (cytochrome b6)
- petD (Cytochrome b6-f complex subunit IV)
- petF (ferredoxin (2Fe-2S))
- petG (cytochrome b6/f complex subunit V)
- petJ (cytochrome c553)
- petM (cytochrome b6-f complex subunit VII)
- petN (cytochrome b6-f complex subunit VIII)
- psaA (photosystem I P700 chlorophyll a apoprotein A1)
- psaB (photosystem I P700 chlorophyll a apoprotein A2)
- psaC (photosystem I subunit VII)
- psaD (photosystem I subunit II)
- psaE (photosystem I subunit IV)
- psaF (photosystem I subunit III)
- psaI (photosystem I subunit VIII)
- psaJ (photosystem I subunit IX)
- psaL (photosystem I subunit XI)
- psaM (photosystem I subunit XII)
- psb28 (photosystem II 13kD protein)
- psb30 (photosystem II protein psb30)
- psbA (photosystem II D1 core protein)
- psbB (photosystem II CP47 protein)
- psbC (photosystem II CP43 protein)
- psbD (photosystem II D2 core protein)
- psbE (photosystem II PsbE protein)
- psbF (cytochrome b559 b subunit)
- psbH (photosystem II reaction center protein H)
- psbI (photosystem II protein I)
- psbJ (photosystem II protein J)
- psbK (photosystem II protein K)
- psbL (photosystem II protein L)
- psbN (photosystem II reaction center protein N)
- psbT (photosystem II reaction center protein T)
- psbV (cytochrome c550)
- psbZ (photosystem II protein Z)
- ycf3 (photosystem I assembly protein ycf3)
- ycf39 (conserved hypothetical plastid protein)
- ycf4 (conserved hypothetical plastid protein)

Photosynthesis > calvin cycle (17):
CHC_T00005425001, CHC_T00006620001, CHC_T00010148001, CHC_T00008570001, rbcL, CHC_T00009579001, CHC_T00008270001, CHC_T00009438001, CHC_T00008651001, CHC_T00008345001, CHC_T00002187001, CHC_T00008586001, rbcS, CHC_T00009390001, CHC_T00008449001, CHC_T00008369001, groEL

Photosynthesis > photorespiration (10):
CHC_T00002505001, CHC_T00004569001, CHC_T00006566001, CHC_T00008323001, CHC_T00008727001, CHC_T00008858001, CHC_T00009122001, CHC_T00009460001, CHC_T00009559001, CHC_T00010287001

Photosynthesis > CAM/C4 photosynthesis (4):
CHC_T00008437001, CHC_T00008600001, CHC_T00008733001, CHC_T00009350001

Identifier: 1
Child terms with annotated genes: Photosynthesis > photophosphorylation (75); Photosynthesis > calvin cycle (17); Photosynthesis > photorespiration (10); Photosynthesis > CAM/C4 photosynthesis (4)
